Organism: Brumimicrobium glaciale. Proteins placed by automatic annotation (unreviewed entries).

Sub-pathway: ADP-L-glycero-beta-D-manno-heptose from D-glycero-beta-D-manno-heptose 7-phosphate
Step 4 of 4: ADP-glyceromanno-heptose 6-epimerase (EC 5.1.3.20). Genes: rfaD (ERX46_13505, A0A4Q4KIK5)
  ADP-D-glycero-beta-D-manno-heptose = ADP-L-glycero-beta-D-manno-heptose [RHEA:17577]

Pathway: ADP-L-glycero-beta-D-manno-heptose biosynthesis (nucleotide-sugar biosynthesis) in Brumimicrobium glaciale.
